A KEGG organism pathway
Organism: Frischella perrara (Prokaryotes > Bacteria > other Gammaproteobacteria > Frischella)
Projected from a reference pathway through KEGG orthologs, so not all of it need apply to this organism.

[Reactions]
  D-Glucose 1-phosphate => UDP-glucose. UTP + D-Glucose 1-phosphate <=> Diphosphate + UDP-glucose (R00289, EC 2.7.7.9). Catalysed by UTP--glucose-1-phosphate uridylyltransferase: FPB0191_00473.
  3-Dehydro-L-gulonate 6-phosphate => L-Xylulose 5-phosphate. 3-Dehydro-L-gulonate 6-phosphate + H+ <=> L-Xylulose 5-phosphate + CO2 (R07125, EC 4.1.1.85). Catalysed by 3-dehydro-L-gulonate-6-phosphate decarboxylase: FPB0191_01209.
  D-Ribulose 5-phosphate <=> D-Xylulose 5-phosphate (R01529, EC 5.1.3.1). Catalysed by ribulose-phosphate 3-epimerase: FPB0191_02040.
  L-Ribulose 5-phosphate <=> L-Xylulose 5-phosphate (R03244, EC 5.1.3.22). Catalysed by L-ribulose-5-phosphate 3-epimerase: FPB0191_01208.
  L-Ribulose 5-phosphate <=> D-Xylulose 5-phosphate (R05850, EC 5.1.3.4). Catalysed by L-ribulose-5-phosphate 4-epimerase: FPB0191_01210, FPB0191_00989.

This pathway is Pentose and glucuronate interconversions - Frischella perrara.
KEGG pathway fpp00040
Class: Metabolism > Carbohydrate metabolism
